# Ascorbate and aldarate metabolism - Flavobacterium endoglycinae
KEGG pathway fen00053
Organism: Flavobacterium endoglycinae (Prokaryotes > Bacteria > Bacteroidota > Flavobacterium)
Genes are placed on KEGG's reference pathway by orthology. The organism may not use every step.
Class: Metabolism > Carbohydrate metabolism

Reactions
  UDP-glucose => UDP-glucuronate. UDP-glucose + H2O + 2 NAD+ <=> UDP-glucuronate + 2 NADH + 2 H+ (R00286, EC 1.1.1.22). Catalysed by UDPglucose 6-dehydrogenase: J0383_14200.
  beta-D-Glucuronoside => D-Glucuronate. H2O + beta-D-Glucuronoside <=> D-Glucuronate + Alcohol (R01478, EC 3.2.1.31). Catalysed by beta-glucuronidase: J0383_05115, J0383_20650.
  L-Gulonate <=> L-Gulono-1,4-lactone. L-Gulono-1,4-lactone + H2O <=> L-Gulonate (R02933, EC 3.1.1.17). Catalysed by gluconolactonase: J0383_20140.
  L-Ribulose 5-phosphate <=> D-Xylulose 5-phosphate (R05850, EC 5.1.3.4). Catalysed by L-ribulose-5-phosphate 4-epimerase: J0383_10560.
  myo-Inositol => D-Glucuronate. myo-Inositol + Oxygen <=> D-Glucuronate + H2O (R01184, EC 1.13.99.1). Catalysed by inositol oxygenase: J0383_21945.
  D-Glucuronolactone <=> D-Glucarate. D-Glucuronolactone + NAD+ + 2 H2O <=> D-Glucarate + NADH + H+ (R02957, EC 1.2.1.3). Catalysed by aldehyde dehydrogenase (NAD+): J0383_07465, J0383_17730.
  2,5-Dioxopentanoate <=> 2-Oxoglutarate. 2,5-Dioxopentanoate + NADP+ + H2O <=> 2-Oxoglutarate + NADPH + H+ (R00264, EC 1.2.1.3). Catalysed by aldehyde dehydrogenase (NAD+): J0383_07465, J0383_17730.
